Tetrahydrofolate interconversion in Paenibacillus antarcticus

Class: One-carbon metabolism. Proteins placed by automatic annotation (unreviewed entries).

Member: glycine hydroxymethyltransferase (EC 2.1.2.1). Genes: glyA (PBAT_05525, A0A168QFU5)
  (6R)-5,10-methylene-5,6,7,8-tetrahydrofolate + glycine + H2O = (6S)-5,6,7,8-tetrahydrofolate + L-serine [RHEA:15481]
Member: formate--tetrahydrofolate ligase (EC 6.3.4.3). Genes: fhs (PBAT_05305, A0A168QCI2)
  (6S)-5,6,7,8-tetrahydrofolate + formate + ATP = (6R)-10-formyltetrahydrofolate + ADP + phosphate [RHEA:20221]
Member: methylenetetrahydrofolate dehydrogenase (NADP(+)) (EC 1.5.1.5); methenyltetrahydrofolate cyclohydrolase (EC 3.5.4.9). Genes: folD (PBAT_10205, A0A168P567)
  (6R)-5,10-methylene-5,6,7,8-tetrahydrofolate + NADP(+) = (6R)-5,10-methenyltetrahydrofolate + NADPH [RHEA:22812]
  (6R)-5,10-methenyltetrahydrofolate + H2O = (6R)-10-formyltetrahydrofolate + H(+) [RHEA:23700]
Other members. Genes: PBAT_10695 (A0A168P7Y3)
